Pathway: Glycine, serine and threonine metabolism - Pedobacter endophyticus
KEGG pathway pex00260
Organism: Pedobacter endophyticus (Prokaryotes > Bacteria > Bacteroidota > Pedobacter)
Projected from a reference pathway through KEGG orthologs, so not all of it need apply to this organism.
Class: Metabolism > Amino acid metabolism

Serine is derived from 3-phospho-D-glycerate, an intermediate of glycolysis, and glycine is derived from serine. Threonine is an essential amino acid, which animals cannot synthesize. In bacteria and plants, threonine is derived from aspartate.

## Threonine biosynthesis, aspartate => homoserine => threonine (module M00018, complete in this genome)
Step 1: L-Aspartate => 4-Phospho-L-aspartate. ATP + L-Aspartate <=> ADP + 4-Phospho-L-aspartate (R00480, EC 2.7.2.4). Catalysed by aspartate kinase: IZT61_01540, IZT61_03940; bifunctional aspartokinase / homoserine dehydrogenase 1: thrA (IZT61_10440).
Step 2: 4-Phospho-L-aspartate => L-Aspartate 4-semialdehyde. L-Aspartate 4-semialdehyde + Orthophosphate + NADP+ <=> 4-Phospho-L-aspartate + NADPH + H+ (R02291, EC 1.2.1.11). Catalysed by aspartate-semialdehyde dehydrogenase: IZT61_18755.
Step 3: L-Aspartate 4-semialdehyde <=> L-Homoserine. L-Homoserine + NAD+ <=> L-Aspartate 4-semialdehyde + NADH + H+ (R01773, EC 1.1.1.3). Catalysed by homoserine dehydrogenase: IZT61_00715; bifunctional aspartokinase / homoserine dehydrogenase 1: thrA. Alternatively: L-Homoserine + NADP+ <=> L-Aspartate 4-semialdehyde + NADPH + H+ (R01775, EC 1.1.1.3). Catalysed by homoserine dehydrogenase: IZT61_00715; bifunctional aspartokinase / homoserine dehydrogenase 1: thrA.
Step 4: L-Homoserine => O-Phospho-L-homoserine. ATP + L-Homoserine <=> ADP + O-Phospho-L-homoserine (R01771, EC 2.7.1.39). Catalysed by homoserine kinase: IZT61_10445.
Step 5: O-Phospho-L-homoserine => L-Threonine. O-Phospho-L-homoserine + H2O <=> L-Threonine + Orthophosphate (R01466, EC 4.2.3.1). Catalysed by threonine synthase: thrC (IZT61_10450).

## Glycine cleavage system (module M00621, complete in this genome)
Step 1: Glycine + Lipoylprotein <=> [Protein]-S8-aminomethyldihydrolipoyllysine + CO2 (R03425, EC 1.4.4.2). Catalysed by glycine cleavage system P protein (glycine dehydrogenase): gcvP (IZT61_09690).
Step 2: [Protein]-S8-aminomethyldihydrolipoyllysine + Tetrahydrofolate <=> Dihydrolipoylprotein + 5,10-Methylenetetrahydrofolate + Ammonia (R04125, EC 2.1.2.10). Catalysed by glycine cleavage system T protein (aminomethyltransferase): gcvT (IZT61_10310).
Step 3: Dihydrolipoylprotein => Lipoylprotein. Dihydrolipoylprotein + NAD+ <=> Lipoylprotein + NADH + H+ (R03815, EC 1.8.1.4). Catalysed by dihydrolipoyl dehydrogenase: lpdA (IZT61_05005), lpdA (IZT61_10155).
Step 4: From the substrate of step 2: Glycine + Tetrahydrofolate => Ammonia + 5,10-Methylenetetrahydrofolate. Glycine + Tetrahydrofolate + NAD+ <=> 5,10-Methylenetetrahydrofolate + Ammonia + CO2 + NADH + H+ (R01221, EC 1.4.1.27). Catalysed by glycine cleavage system P protein (glycine dehydrogenase): gcvP; dihydrolipoyl dehydrogenase: lpdA; glycine cleavage system T protein (aminomethyltransferase): gcvT; glycine cleavage system H protein: gcvH (IZT61_15055).

## Cysteine biosynthesis, homocysteine + serine => cysteine (module M00338, complete in this genome)
Step 1: L-Serine + L-Homocysteine => L-Cystathionine. L-Serine + L-Homocysteine <=> L-Cystathionine + H2O (R01290, EC 4.2.1.22). Catalysed by cystathionine beta-synthase: IZT61_20630.
Step 2: L-Cystathionine <=> L-Cysteine. L-Cystathionine + H2O <=> L-Cysteine + Ammonia + 2-Oxobutanoate (R01001, EC 4.4.1.1). Catalysed by cystathionine gamma-lyase: IZT61_02385.

## Serine biosynthesis, glycerate-3P => serine (module M00020, partly present)
Step 1: 3-Phospho-D-glycerate <=> 3-Phosphonooxypyruvate. 3-Phospho-D-glycerate + NAD+ <=> 3-Phosphonooxypyruvate + NADH + H+ (R01513, EC 1.1.1.95). Catalysed by D-3-phosphoglycerate dehydrogenase / 2-oxoglutarate reductase: IZT61_14555, IZT61_15460, IZT61_00890.
Step 2: 3-Phosphonooxypyruvate <=> O-Phospho-L-serine. O-Phospho-L-serine + 2-Oxoglutarate <=> 3-Phosphonooxypyruvate + L-Glutamate (R04173, EC 2.6.1.52). Catalysed by phosphoserine aminotransferase: serC (IZT61_00885).
Step 3: O-Phospho-L-serine => L-Serine. Reaction R00582. No gene is listed for this step.

## Further reactions
Glycine <=> L-Serine. 5,10-Methylenetetrahydrofolate + Glycine + H2O <=> Tetrahydrofolate + L-Serine (R00945, EC 2.1.2.1). Catalysed by glycine hydroxymethyltransferase: IZT61_14875.
L-Serine => Pyruvate. L-Serine <=> Pyruvate + Ammonia (R00220, EC 4.3.1.17, 4.3.1.19). Catalysed by L-serine dehydratase: IZT61_12640; threonine dehydratase: ilvA (IZT61_08030).
L-Threonine <=> Glycine. L-Threonine <=> Glycine + Acetaldehyde (R00751, EC 4.1.2.48). Catalysed by threonine aldolase: IZT61_07450.
Glycine <=> L-2-Amino-3-oxobutanoic acid. Acetyl-CoA + Glycine <=> CoA + L-2-Amino-3-oxobutanoic acid (R00371, EC 2.3.1.29). Catalysed by glycine C-acetyltransferase: kbl (IZT61_07290), IZT61_07595.
Glycine <=> L-Allothreonine. L-Allothreonine <=> Glycine + Acetaldehyde (R06171, EC 4.1.2.48). Catalysed by threonine aldolase: IZT61_07450.
L-Allothreonine => L-2-Amino-3-oxobutanoic acid. L-Allothreonine + NADP+ <=> L-2-Amino-3-oxobutanoic acid + NADPH + H+ (R10851, EC 1.1.1.381). Catalysed by 3-hydroxy acid dehydrogenase / malonic semialdehyde reductase: IZT61_19655.
L-Threonine => 2-Oxobutanoate. L-Threonine <=> 2-Oxobutanoate + Ammonia (R00996, EC 4.3.1.19). Catalysed by threonine dehydratase: ilvA.
L-Serine => L-Cysteine. L-Serine + Hydrogen sulfide <=> L-Cysteine + H2O (R00891, EC 4.2.1.22). Catalysed by cystathionine beta-synthase: IZT61_20630.
L-Serine => Phosphatidylserine. CDP-diacylglycerol + L-Serine <=> CMP + Phosphatidylserine (R01800, EC 2.7.8.8). Catalysed by CDP-diacylglycerol---serine O-phosphatidyltransferase: pssA (IZT61_20675).
L-Serine => L-Tryptophan. L-Serine + Indoleglycerol phosphate <=> L-Tryptophan + D-Glyceraldehyde 3-phosphate + H2O (R02722, EC 4.2.1.20). Catalysed by tryptophan synthase alpha chain: IZT61_20900; tryptophan synthase beta chain: trpB (IZT61_20895).
2-Phospho-D-glycerate <=> 3-Phospho-D-glycerate (R01518, EC 5.4.2.12). Catalysed by 2,3-bisphosphoglycerate-independent phosphoglycerate mutase: IZT61_21675.

## Modules complete in this genome
Cysteine biosynthesis, homocysteine + serine => cysteine (M00338)
Threonine biosynthesis, aspartate => homoserine => threonine (M00018)
Glycine cleavage system (M00621)
